Adenosylcobalamin biosynthesis in Parageobacillus caldoxylosilyticus NBRC 107762

Class: Cofactor biosynthesis. Proteins placed by automatic annotation (unreviewed entries).

Sub-pathway: cob(II)yrinate a,c-diamide from sirohydrochlorin (anaerobic route)
Step 6 of 10: cobalt-precorrin-5B (C(1))-methyltransferase (EC 2.1.1.195). Genes: cbiD (GCA01S_013_00500, A0A023DCZ3)
  Co-precorrin-5B + S-adenosyl-L-methionine = Co-precorrin-6A + S-adenosyl-L-homocysteine [RHEA:26285]
Step 10 of 10: cobyrinate a,c-diamide synthase (glutamine-hydrolyzing) (EC 6.3.5.11). Genes: cbiA (GCA01S_013_00550, A0A023DD00)
  cob(II)yrinate + 2 L-glutamine + 2 ATP + 2 H2O = cob(II)yrinate a,c diamide + 2 L-glutamate + 2 ADP + 2 phosphate + 2 H(+) [RHEA:26289]

Sub-pathway: adenosylcobalamin from cob(II)yrinate a,c-diamide
Step 2 of 7: corrinoid adenosyltransferase (EC 2.5.1.17). Genes: GCA01S_055_00290 (A0A023DJ47)
  2 cob(II)alamin + reduced [electron-transfer flavoprotein] + 2 ATP = 2 adenosylcob(III)alamin + 2 triphosphate + oxidized [electron-transfer flavoprotein] + 3 H(+) [RHEA:28671]
  2 cob(II)yrinate a,c diamide + reduced [electron-transfer flavoprotein] + 2 ATP = 2 adenosylcob(III)yrinate a,c-diamide + 2 triphosphate + oxidized [electron-transfer flavoprotein] + 3 H(+) [RHEA:11528]
Step 5 of 7: adenosylcobinamide-phosphate guanylyltransferase (EC 2.7.7.62); adenosylcobinamide kinase (EC 2.7.1.156). Genes: cobP (GCA01S_055_00330, A0A023DI94)
  adenosylcob(III)inamide phosphate + GTP + H(+) = adenosylcob(III)inamide-GDP + diphosphate [RHEA:22712]
  adenosylcob(III)inamide + ATP = adenosylcob(III)inamide phosphate + ADP + H(+) [RHEA:15769]
  adenosylcob(III)inamide + GTP = adenosylcob(III)inamide phosphate + GDP + H(+) [RHEA:15765]
Step 7 of 7: adenosylcobinamide-GDP ribazoletransferase (EC 2.7.8.26). Genes: cobS (GCA01S_055_00320, A0A023DI65)
  alpha-ribazole 5'-phosphate + adenosylcob(III)inamide-GDP = adenosylcob(III)alamin 5'-phosphate + GMP + H(+) [RHEA:23560]
  alpha-ribazole + adenosylcob(III)inamide-GDP = adenosylcob(III)alamin + GMP + H(+) [RHEA:16049]

Not placed at a step:
Member: threonine-phosphate decarboxylase (EC 4.1.1.81). Genes: GCA01S_055_00340 (A0A023DJ52)
  O-phospho-L-threonine + H(+) = (R)-1-aminopropan-2-yl phosphate + CO2 [RHEA:11492]
Other members. Genes: cbiH (GCA01S_013_00460, A0A023DCY4), cbiE (GCA01S_013_00510, A0A023DCY6), cobQ (GCA01S_013_00560, A0A023DCZ0), cbiL (GCA01S_013_00520, A0A023DCZ8), cbiC (GCA01S_013_00490, A0A023DDD3), cbiJ (GCA01S_013_00480, A0A023DDP7), cbiF (GCA01S_013_00530, A0A023DDQ0), GCA01S_055_00300 (A0A023DIC0), cobD (GCA01S_055_00350, A0A023DIC6)
